# Vesicle trafficking > post-Golgi trafficking

Organism: Oropetium thomaeum
Source: MapMan bin assignment (PLAZA 5.0)

Vesicle trafficking > post-Golgi trafficking > clathrin coated vesicle (CCV) machinery (46):
Ot_Un1_g16472 Ot_Un99_gn41184 Ot_Chr10_g16892 Ot_Chr10_g17060 Ot_Un1_g16445 Ot_Chr4_g23587 Ot_Chr6_g02098 Ot_Chr9_g20430 Ot_Chr10_g24035 Ot_Chr4_g07775 Ot_Chr7_g27564 Ot_Chr1_gn31452 Ot_Chr2_g10725 Ot_Chr4_g00604 Ot_Chr4_g26639 Ot_Chr10_g24140 Ot_Chr1_gn31345 Ot_Chr2_g22204 Ot_Chr4_g00397 Ot_Chr3_g11511 Ot_Chr2_g15968 Ot_Chr4_g00879 Ot_Chr5_g03768 Ot_Chr1_gn30704 Ot_Chr3_g25406
Ot_Chr3_g11757 Ot_Chr3_g09057 Ot_Chr1_g19388 Ot_Chr6_gn37066 Ot_Chr4_g21342 Ot_Chr9_g13904 Ot_Chr3_g11843 Ot_Chr1_g26387 Ot_Un98_gn41182 Ot_Chr9_g02379 Ot_Chr4_g00797 Ot_Chr5_g03997 Ot_Chr5_g05235 Ot_Chr2_g15685 Ot_Chr4_g22632 Ot_Chr2_g05726 Ot_Chr10_g21910 Ot_Chr3_g17782 Ot_Chr3_g10079 Ot_Chr3_g26380 Ot_Chr3_g19531

Vesicle trafficking > post-Golgi trafficking > coat protein recruiting (32):
Ot_Chr7_g16537, Ot_Chr1_gn31501, Ot_Chr10_gn30053, Ot_Chr2_gn32947, Ot_Chr2_g17425, Ot_Chr7_g16530, Ot_Chr9_g14649, Ot_Chr7_gn37696, Ot_Chr10_g25567, Ot_Chr5_gn36434, Ot_Chr1_g02826, Ot_Chr3_gn34415, Ot_Chr4_g00898, Ot_Chr9_gn39378, Ot_Chr2_g17470, Ot_Chr1_g20134, Ot_Un55_gn41014, Ot_Chr1_gn31400, Ot_Chr4_g00685, Ot_Chr2_gn32890, Ot_Chr10_gn30210, Ot_Chr4_g08249, Ot_Chr2_gn32520, Ot_Chr3_gn34340, Ot_Chr4_g01184,
Ot_Chr1_gn31306, Ot_Chr1_g18503, Ot_Chr1_g20184, Ot_Chr5_g05244, Ot_Chr1_gn31476, Ot_Chr4_g23572, Ot_Chr3_gn34341

Vesicle trafficking > post-Golgi trafficking > vacuolar protein sorting (13):
Ot_Chr2_g15663 Ot_Chr1_g19104 Ot_Chr7_g22458 Ot_Chr5_g03633 Ot_Chr1_g26077 Ot_Chr5_g05000 Ot_Chr6_gn37037 Ot_Chr3_g12906 Ot_Chr5_g03070 Ot_Chr4_gn35020 Ot_Chr2_g22134 Ot_Un89_g13661 Ot_Chr7_g10198

Vesicle trafficking > post-Golgi trafficking > vesicle tethering (113):
Ot_Chr6_gn36793, Ot_Chr7_g13508, Ot_Chr4_g07511, Ot_Chr9_g14760, Ot_Chr2_gn32085, Ot_Chr4_g00950, Ot_Chr6_g22745, Ot_Chr5_g05074, Ot_Chr5_gn36194, Ot_Chr1_g09369, Ot_Chr5_gn36324, Ot_Chr1_g21270, Ot_Chr5_g03881, Ot_Chr3_g13143, Ot_Chr2_g10904, Ot_Chr4_g23637, Ot_Chr5_g05453, Ot_Chr3_gn33752, Ot_Chr6_g24314, Ot_Chr1_g19966, Ot_Chr2_g15592, Ot_Chr5_gn36076, Ot_Chr4_g00342, Ot_Chr9_g14565, Ot_Chr2_g15682,
Ot_Chr2_g15796, Ot_Chr3_g13133, Ot_Chr3_g12517, Ot_Chr10_g21895, Ot_Chr2_g06362, Ot_Chr4_g07798, Ot_Chr5_gn36630, Ot_Chr3_g18750, Ot_Chr10_g26116, Ot_Chr4_g08025, Ot_Chr4_g07496, Ot_Chr1_gn30617, Ot_Chr3_g12469, Ot_Chr9_g23249, Ot_Chr3_g17806, Ot_Chr4_g08245, Ot_Chr2_g06147, Ot_Chr4_g00105, Ot_Chr6_g24310, Ot_Chr2_g26191, Ot_Chr5_g15225, Ot_Chr6_g02023, Ot_Chr6_g01903, Ot_Chr5_g05075, Ot_Chr1_g19247,
Ot_Chr9_g25945, Ot_Chr6_g12031, Ot_Chr3_g10089, Ot_Chr2_g06612, Ot_Un78_gn41110, Ot_Chr9_g14811, Ot_Chr2_gn32298, Ot_Chr5_gn36069, Ot_Chr4_g00772, Ot_Chr7_g24506, Ot_Chr4_g25860, Ot_Chr7_g10438, Ot_Un1_g16377, Ot_Chr7_gn38149, Ot_Chr5_gn36262, Ot_Chr1_g11073, Ot_Chr7_g23124, Ot_Chr3_g22977, Ot_Chr3_g09787, Ot_Chr10_gn30217, Ot_Chr6_g08816, Ot_Chr1_g04375, Ot_Chr1_gn31091, Ot_Chr6_g12278, Ot_Chr6_g20707,
Ot_Chr5_g03913, Ot_Chr5_g04875, Ot_Chr4_gn35220, Ot_Chr3_g25785, Ot_Chr1_g14224, Ot_Chr9_g02285, Ot_Chr6_g02054, Ot_Chr9_g02383, Ot_Chr3_gn34287, Ot_Chr4_g26685, Ot_Chr5_g03580, Ot_Chr9_gn39302, Ot_Chr4_gn34873, Ot_Chr3_g18800, Ot_Chr7_g13298, Ot_Chr1_g19273, Ot_Chr3_gn33704, Ot_Chr7_g10524, Ot_Chr3_g11663, Ot_Chr2_g17665, Ot_Chr10_g24103, Ot_Chr2_gn32827, Ot_Chr4_g00064, Ot_Chr4_gn35553, Ot_Chr2_g28050,
Ot_Chr1_g11419, Ot_Chr6_g08839, Ot_Chr4_g07991, Ot_Chr5_g15235, Ot_Chr5_gn36164, Ot_Chr9_g14734, Ot_Chr3_g11670, Ot_Chr4_g23725, Ot_Chr1_g21049, Ot_Chr1_g22031, Ot_Chr3_gn34146, Ot_Chr7_g13571, Ot_Chr4_g23684

Vesicle trafficking > post-Golgi trafficking > target membrane fusion (61):
Ot_Chr2_g15870, Ot_Chr9_g13699, Ot_Chr10_g24126, Ot_Chr1_g14235, Ot_Un198_gn40745, Ot_Chr4_g08298, Ot_Chr1_g18883, Ot_Chr2_g17368, Ot_Chr5_gn36073, Ot_Chr3_gn34258, Ot_Chr1_g11090, Ot_Chr2_gn33228, Ot_Chr7_g16640, Ot_Chr2_gn33083, Ot_Chr1_g11335, Ot_Un89_g13627, Ot_Chr4_g00322, Ot_Chr2_g06079, Ot_Chr9_g14478, Ot_Chr2_g10757, Ot_Chr7_g10417, Ot_Chr4_g22550, Ot_Chr9_gn39680, Ot_Chr6_gn36868, Ot_Chr4_g00182,
Ot_Chr7_g10118, Ot_Chr4_g07833, Ot_Chr3_g10019, Ot_Chr10_g16935, Ot_Chr2_gn32190, Ot_Chr10_g26037, Ot_Chr9_gn39338, Ot_Chr7_g24429, Ot_Chr7_g23115, Ot_Chr3_g09734, Ot_Chr7_g09522, Ot_Chr6_g12187, Ot_Chr3_gn33694, Ot_Chr6_g08954, Ot_Chr6_g01393, Ot_Chr4_g07487, Ot_Chr5_gn36246, Ot_Chr3_g07297, Ot_Chr4_gn34956, Ot_Chr3_gn33695, Ot_Chr4_g07905, Ot_Chr1_g19323, Ot_Un1_g16383, Ot_Chr7_g13513, Ot_Chr1_g04549,
Ot_Chr1_g04680, Ot_Chr9_g14452, Ot_Chr9_g25495, Ot_Chr5_g03590, Ot_Chr4_g07799, Ot_Chr3_g12478, Ot_Chr3_g25742, Ot_Chr4_g00488, Ot_Chr1_g02666, Ot_Chr1_g11097, Ot_Chr2_gn32872

Identifier: 22.3
Parent bin: Vesicle trafficking
Child terms with annotated genes: Vesicle trafficking > post-Golgi trafficking > clathrin coated vesicle (CCV) machinery (46); Vesicle trafficking > post-Golgi trafficking > coat protein recruiting (32); Vesicle trafficking > post-Golgi trafficking > vacuolar protein sorting (13); Vesicle trafficking > post-Golgi trafficking > vesicle tethering (113); Vesicle trafficking > post-Golgi trafficking > target membrane fusion (61)
